One subsystem of EMBL GEMs Thalassospira lucentensis MCCC 1A00383 DSM 14000, a genome-scale metabolic model of Thalassospira lucentensis MCCC 1A00383 DSM 14000: 3 reactions and 3 genes.
The model file names no subsystems; reactions are grouped by the subsystem or pathway that their identifiers have in BiGG, VMH, KEGG or MetaCyc, so a group may be only a fragment of its pathway.

reaction | equation | compartment | EC | gene rule | PMID
Glutathione peridoxase | 2 Reduced glutathione + Hydrogen peroxide → Oxidized glutathione + 2 H2O | cytosol | 1.11.1.9 | WP_022732324.1 | -
Glutathione hydralase (periplasmic) | Reduced glutathione + H2O → Cys-Gly + L-Glutamate | cytosol | 3.4.19, 3.4.19.13 | WP_022734107.1 | -
5-Oxoproline amidohydrolase (ATP-hydrolysing) (ir) | ATP + 2 H2O + 5-Oxoproline → ADP + L-Glutamate + H+ + Phosphate | cytosol | 3.5.2.9 | WP_022732936.1 | -

Genes: WP_022732324.1, WP_022734107.1, WP_022732936.1

Subsystem: Glutathione metabolism